# Protein biosynthesis > ribosome biogenesis > rRNA biosynthesis > post-transcriptional rRNA modification > pseudouridylation > H/ACA small nucleolar ribonucleoprotein (snoRNP) rRNA pseudouridylation complex > core component Nop10

Organism: Lotus japonicus
Source: MapMan bin assignment (PLAZA 5.0)

Genes assigned to this bin (2):
- Lj1g0019785
- Lj4g0020381

Identifier: 17.1.1.2.2.1.3
Parent bin: Protein biosynthesis > ribosome biogenesis > rRNA biosynthesis > post-transcriptional rRNA modification > pseudouridylation > H/ACA small nucleolar ribonucleoprotein (snoRNP) rRNA pseudouridylation complex
